Organism: Panicum hallii
Source: MapMan bin assignment (PLAZA 5.0)

Genes assigned to this bin (3):
- Pahal.4G357900
- Pahal.6G283300
- Pahal.7G131300

MapMan bin: Protein biosynthesis > aminoacyl-tRNA synthetase activities > glycine-tRNA ligase
Identifier: 17.2.9
Parent bin: Protein biosynthesis > aminoacyl-tRNA synthetase activities
